Pathway: Quorum sensing - Dickeya chrysanthemi
KEGG pathway dze02024
Organism: Dickeya chrysanthemi (Prokaryotes > Bacteria > Enterobacteria > Dickeya)
The steps and any description are KEGG's general ones. This genome's genes are matched to them by orthology.
Only part of this genome's gene assignments is listed here.
Class: Cellular Processes > Cellular community - prokaryotes

Interactions and regulation (reference wiring, genes placed by orthology)
Dd1591_4178 [qseC] activates Dd1591_4177 [qseB], Dd1591_2931 [kdpE] and Dd1591_1085 [glrR] by phosphorylation.
Dd1591_1083 [glrK] activates Dd1591_1085 [glrR] by phosphorylation.
Dd1591_0988 [luxS] is linked to R-THMF (relation type not given).

Genes
Dd1591_1732: GTP cyclohydrolase II [K01497; EC 3.5.4.25]
Dd1591_0997: phospho-2-dehydro-3-deoxyheptonate aldolase [K01626; EC 2.5.1.54]
Dd1591_1686: phospho-2-dehydro-3-deoxyheptonate aldolase [K01626; EC 2.5.1.54]
Dd1591_2896: phospho-2-dehydro-3-deoxyheptonate aldolase [K01626; EC 2.5.1.54]
Dd1591_0270: Pectate lyase/Amb allergen [K01728; EC 4.2.2.2]
Dd1591_0271: Pectate lyase/Amb allergen [K01728; EC 4.2.2.2]
Dd1591_1089: Pectate lyase/Amb allergen [K01728; EC 4.2.2.2]
Dd1591_1090: Pectate lyase/Amb allergen [K01728; EC 4.2.2.2]
Dd1591_1091: Pectate lyase/Amb allergen [K01728; EC 4.2.2.2]
Dd1591_0595: AMP-dependent synthetase and ligase [K01897; EC 6.2.1.3]
Dd1591_1993: AMP-dependent synthetase and ligase [K01897; EC 6.2.1.3]
Dd1591_4056: ABC transporter related [K01995]
Dd1591_4055: ABC transporter related [K01996]
Dd1591_4058: inner-membrane translocator [K01997]
Dd1591_4057: inner-membrane translocator [K01998]
Dd1591_4059: Extracellular ligand-binding receptor [K01999]
Dd1591_0030: ABC transporter related [K02031]
Dd1591_1797: ABC transporter related [K02031]
Dd1591_2221: ABC transporter related [K02031]
Dd1591_2614: ABC transporter related [K02031]
Dd1591_3368: ABC transporter related [K02031]
Dd1591_3606: ABC transporter related [K02031]
Dd1591_3627: oligopeptide\/dipeptide ABC transporter, ATPase subunit [K02031]
Dd1591_3743: ABC transporter related [K02031]
Dd1591_3990: ABC transporter related [K02031]
Dd1591_1798: ABC transporter related [K02032]
Dd1591_2222: ABC transporter related [K02032]
Dd1591_3367: ABC transporter related [K02032]
Dd1591_3626: ABC transporter related [K02032]
Dd1591_3989: ABC transporter related [K02032]
Dd1591_0032: binding-protein-dependent transport systems inner membrane component [K02033]
Dd1591_1795: binding-protein-dependent transport systems inner membrane component [K02033]
Dd1591_2224: binding-protein-dependent transport systems inner membrane component [K02033]
Dd1591_2616: binding-protein-dependent transport systems inner membrane component [K02033]
Dd1591_3370: binding-protein-dependent transport systems inner membrane component [K02033]
Dd1591_3604: binding-protein-dependent transport systems inner membrane component [K02033]
Dd1591_3629: binding-protein-dependent transport systems inner membrane component [K02033]
Dd1591_3745: binding-protein-dependent transport systems inner membrane component [K02033]
Dd1591_3992: binding-protein-dependent transport systems inner membrane component [K02033]
Dd1591_0031: binding-protein-dependent transport systems inner membrane component [K02034]
Dd1591_1796: binding-protein-dependent transport systems inner membrane component [K02034]
Dd1591_2615: binding-protein-dependent transport systems inner membrane component [K02034]
Dd1591_3369: binding-protein-dependent transport systems inner membrane component [K02034]
Dd1591_3605: binding-protein-dependent transport systems inner membrane component [K02034]
Dd1591_3628: binding-protein-dependent transport systems inner membrane component [K02034]
Dd1591_3744: binding-protein-dependent transport systems inner membrane component [K02034]
Dd1591_3991: binding-protein-dependent transport systems inner membrane component [K02034]
Dd1591_0033: extracellular solute-binding protein family 5 [K02035]
Dd1591_1799: extracellular solute-binding protein family 5 [K02035]
Dd1591_2223: extracellular solute-binding protein family 5 [K02035]
Dd1591_2619: extracellular solute-binding protein family 5 [K02035]
Dd1591_3371: extracellular solute-binding protein family 5 [K02035]
Dd1591_3603: extracellular solute-binding protein family 5 [K02035]
Dd1591_3630: extracellular solute-binding protein family 5 [K02035]
Dd1591_3746: extracellular solute-binding protein family 5 [K02035]
Dd1591_3993: extracellular solute-binding protein family 5 [K02035]
Dd1591_0730: ABC transporter related [K02052]
Dd1591_1865: spermidine\/putrescine ABC transporter ATPase subunit [K02052]
Dd1591_2091: ABC transporter related [K02052]
Dd1591_0729: binding-protein-dependent transport systems inner membrane component [K02053]
Dd1591_1871: binding-protein-dependent transport systems inner membrane component [K02053]
Dd1591_2093: binding-protein-dependent transport systems inner membrane component [K02053]
Dd1591_0727: binding-protein-dependent transport systems inner membrane component [K02054]
Dd1591_1870: binding-protein-dependent transport systems inner membrane component [K02054]
Dd1591_2092: binding-protein-dependent transport systems inner membrane component [K02054]
Dd1591_0725: extracellular solute-binding protein family 1 [K02055]
Dd1591_1869: extracellular solute-binding protein family 1 [K02055]
Dd1591_2094: putative spermidine\/putrescine ABC transporter, periplasmic spermidine\/putrescine-binding protein [K02055]
Dd1591_0619: preprotein translocase, SecA subunit [K03070; EC 7.4.2.8]
Dd1591_3940: protein-export protein SecB [K03071]
Dd1591_3891: preprotein translocase, SecE subunit [K03073]
Dd1591_3468: preprotein translocase, SecG subunit [K03075]
Dd1591_0343: preprotein translocase, SecY subunit [K03076]
Dd1591_0990: signal recognition particle protein [K03106; EC 3.6.5.4]
Dd1591_4065: signal recognition particle-docking protein FtsY [K03110]
Dd1591_3096: preprotein translocase, YajC subunit [K03210]
Dd1591_4264: 60 kDa inner membrane insertion protein [K03217]
Dd1591_0988: quorum-sensing autoinducer 2 (AI-2), LuxS [K07173; EC 4.4.1.21]
Dd1591_1145: P-type conjugative transfer protein TrbL [K07344]
Dd1591_4178: histidine kinase [K07645; EC 2.7.13.3]
Dd1591_4177: two component transcriptional regulator, winged helix family [K07666]
Dd1591_2931: two component transcriptional regulator, winged helix family [K07667]
Dd1591_1083: histidine kinase [K07711; EC 2.7.13.3]
Dd1591_1085: putative two component, sigma54 specific, transcriptional regulator, Fis family [K07715]
Dd1591_3523: ferric uptake regulator, Fur family [K09823]
Dd1591_2577: protein of unknown function DUF606 [K09936]
Dd1591_2578: protein of unknown function DUF606 [K09936]
Dd1591_2191: oligopeptide\/dipeptide ABC transporter, ATPase subunit [K10823]
Dd1591_1731: extracellular solute-binding protein family 5 [K15580]
Dd1591_1770: extracellular solute-binding protein family 5 [K15580]
Dd1591_2195: extracellular solute-binding protein family 5 [K15580]
Dd1591_2194: binding-protein-dependent transport systems inner membrane component [K15581]
Dd1591_2193: binding-protein-dependent transport systems inner membrane component [K15582]
Dd1591_2192: oligopeptide\/dipeptide ABC transporter, ATPase subunit [K15583]
Dd1591_1457: rhamnosyltransferase subunit B [K18101; EC 2.4.1.-]
Dd1591_0211: (5R)-carbapenem-3-carboxylate synthase [K18315; EC 1.14.20.3]
Dd1591_0213: carbapenam-3-carboxylate synthase [K18316; EC 6.3.3.6]
Dd1591_0212: carboxymethylproline synthase [K18317; EC 2.3.1.226]
Dd1591_0209: carbapenem biosynthesis protein CpmE [K18319]
Dd1591_1144: P-type conjugative transfer protein TrbJ [K20266]
Dd1591_1146: Conjugal transfer protein [K20531]
Dd1591_1147: P-type conjugative transfer protein TrbG [K20532]
Dd1591_1148: conjugation TrbI family protein [K20533]
Dd1591_0101: Acyl-homoserine-lactone synthase [K22956; EC 2.3.1.184]
